(R)-mevalonate biosynthesis in Trichoderma parareesei

Class: Metabolic intermediate biosynthesis. Proteins placed by automatic annotation (unreviewed entries).

Sub-pathway: (R)-mevalonate from acetyl-CoA
Step 3 of 3: hydroxymethylglutaryl-CoA reductase (NADPH) (EC 1.1.1.34). Genes: A9Z42_0002990 (A0A2H3A059)
  (R)-mevalonate + 2 NADP(+) + CoA = (3S)-3-hydroxy-3-methylglutaryl-CoA + 2 NADPH + 2 H(+) [RHEA:15989]
